AGORA2 Bacteroides acidifaciens 1e8A: Vitamin B2 metabolism
Organism: Bacteroides acidifaciens 1e8A
11 reactions and 11 genes.

reaction | equation | compartment | EC | gene rule | PMID
DB4PS: 3,4-Dihydroxy-2-butanone-4-phosphate synthase | D-ribulose 5-phosphate(2-) => 3,4-dihydroxy-2-butanone 4-phosphate + Formate + proton | cytosol | 4.1.99.12 | VK10_RS04510 and VK10_RS04510 | -
RBFSa: riboflavin synthase | 4-(1-D-Ribitylamino)-5-aminouracil + 3,4-dihydroxy-2-butanone 4-phosphate => 6,7-Dimethyl-8-(1-D-ribityl)lumazine + 2 Water + hydrogenphosphate | cytosol | 2.5.1.9 | VK10_RS02160 | -
RBFSb: riboflavin synthase | 2 6,7-Dimethyl-8-(1-D-ribityl)lumazine => 4-(1-D-Ribitylamino)-5-aminouracil + Riboflavin | cytosol | 2.5.1.9 | VK10_RS20445 | -
RBFK: Riboflavin Kinase | ATP + Riboflavin => ADP + FMN + proton | cytosol | 2.7.1.26 | VK10_RS17745 and VK10_RS17745 | -
FMNAT: FMN Adenylyltransferase | ATP + FMN + proton => Flavin adenine dinucleotide oxidized + Diphosphate | cytosol | 2.7.7.2 | VK10_RS17745 and VK10_RS17745 | -
FERO: Ferroxidase | 4 Fe2+ + 4 proton + O2 => 4 Fe3+ + 2 Water | cytosol | 1.16.3.1 | VK10_RS24280 | -
GTPCII: GTP cyclohydrolase II | GTP + 3 Water => 2,5-Diamino-6-hydroxy-4-(5-phosphoribosylamino)-pyrimidine + Formate + 2 proton + Diphosphate | cytosol | 3.5.4.25 | VK10_RS04510 | -
DHPPDA: diaminohydroxyphosphoribosylaminopyrimidine deaminase | 2,5-Diamino-6-hydroxy-4-(5-phosphoribosylamino)-pyrimidine + Water + proton => 5-Amino-6-(5-phosphoribosylamino)uracil + Ammonium | cytosol | 3.5.4.26 | VK10_RS12040 and VK10_RS12040 | -
APRAUR: 5-amino-6-(5-phosphoribosylamino)uracil reductase | 5-Amino-6-(5-phosphoribosylamino)uracil + proton + Nicotinamide adenine dinucleotide phosphate - reduced => 5-Amino-6-(5-phosphoribitylamino)uracil + Nicotinamide adenine dinucleotide phosphate | cytosol | 1.1.1.193 | VK10_RS12040 | -
GTPDPK: GTP diphosphokinase | ATP + GTP => AMP + Guanosine 3-diphosphate 5-triphosphate + proton | cytosol | 2.7.6.5 | VK10_RS09975 or VK10_RS08875 | -
NTD5_a: 5-Nucleotidase (dTMP) | Water + NMN => hydrogenphosphate + N-Ribosylnicotinamide | cytosol | 3.1.3.35, 3.1.3.5, 3.1.3.89 | VK10_RS10545 or VK10_RS02275 or VK10_RS10550 | -

Genes: VK10_RS12040, VK10_RS04510, VK10_RS24280, VK10_RS17745, VK10_RS09975, VK10_RS08875, VK10_RS10545, VK10_RS02275, VK10_RS10550, VK10_RS02160, VK10_RS20445